Glycolysis in Natrarchaeobaculum aegyptiacum JWNM-HA 15

Genome GCF_002156705.1 (Euryarchaeota); 10 of 18 orthologous groups present.

- Pgi, Glucose-6-phosphate isomerase (COG0166; EC 5.3.1.9): B1756_RS05610 (WP_086887658.1, 432 aa)
- RbsK, 6-phosphofructokinase, ribokinase family (COG0524; EC 2.7.1.11): B1756_RS00170 (WP_086886712.1, 293 aa), B1756_RS00190 (WP_086886716.1, 338 aa), B1756_RS11230 (WP_086888619.1, 317 aa), B1756_RS11890 (WP_086888734.1, 326 aa)
- Pfk2, ADP-dependent 6-phosphofructokinase (COG4809; EC 2.7.1.146): B1756_RS05730 (WP_086887677.1, 480 aa)
- FbaB, Fructose bisphosphate aldolase, class IA (COG1830; EC 4.1.2.13): B1756_RS14955 (WP_086889269.1, 264 aa), B1756_RS17120 (WP_086889648.1, 269 aa)
- TpiA, Triosephosphate isomerase (COG0149; EC 5.3.1.1): B1756_RS10325 (WP_086888461.1, 232 aa), B1756_RS14710 (WP_086889224.1, 214 aa)
- GapA, Glyceraldehyde-3-phosphate dehydrogenase (COG0057; EC 1.2.1.12): B1756_RS06050 (WP_086887735.1, 337 aa), B1756_RS16555 (WP_086889554.1, 354 aa)
- Pgk, 3-phosphoglycerate kinase (COG0126; EC 2.7.2.3): B1756_RS02395 (WP_086887103.1, 402 aa), B1756_RS16550 (WP_086889553.1, 409 aa)
- GpmI, Phosphoglycerate mutase, BPG-independent (COG0696; EC 5.4.2.12): B1756_RS04360 (WP_086887447.1, 523 aa)
- Eno, Enolase (COG0148; EC 4.2.1.11): B1756_RS03055 (WP_086887220.1, 403 aa)
- PykF, Pyruvate kinase (COG0469; EC 2.7.1.40): B1756_RS04800 (WP_086887524.1, 593 aa)
Not found in this genome: Glk (COG0837), Hxk (COG5026), OxdD (COG2140), PfkA (COG0205), Fba (COG0191), Fba1 (COG3588), GpmA (COG0588), ApgM (COG3635)
